Pathway: Peroxisome - Cyanobacterium sp. HL-69
KEGG pathway cyl04146
Organism: Cyanobacterium sp. HL-69 (Prokaryotes > Bacteria > Cyanobacteriota > Cyanobacterium)
Derived from the reference map by orthology, which does not show that the pathway is active here.
Class: Cellular Processes > Transport and catabolism

Peroxisomes are essential organelles that play a key role in redox signalling and lipid homeostasis. They contribute to many crucial metabolic processes such as fatty acid oxidation, biosynthesis of ether lipids and free radical detoxification. The biogenesis of peroxisomes starts with the early peroxins PEX3, PEX16 and PEX19 and proceeds via several steps. The import of membrane proteins into peroxisomes needs PEX19 for recognition, targeting and insertion via docking at PEX3. Matrix proteins in the cytosol are recognized by peroxisomal targeting signals (PTS) and transported to the docking complex at the peroxisomal membrane. Peroxisomes' deficiencies lead to severe and often fatal inherited peroxisomal disorders (PD). PDs are usually classified in two groups. The first group is disorders of peroxisome biogenesis which include Zellweger syndrome, and the second group is single peroxisomal enzyme deficiencies.

Genes:
* fadD (AA637_14200): long-chain acyl-CoA synthetase FadD [K01897; EC 6.2.1.3]
* icd (AA637_00535): NADP-dependent isocitrate dehydrogenase Icd [K00031; EC 1.1.1.42]
* sod2 (AA637_02290): Fe-Mn family superoxide dismutase Sod2 [K04564; EC 1.15.1.1]
